Pathway: Integrated stress response (ISR) signaling pathway - Primulina huaijiensis
KEGG pathway phua04156
Organism: Primulina huaijiensis (Eukaryotes > Plants > Eudicots > African violet family)
Derived from the reference map by orthology, which does not show that the pathway is active here.
Only part of this genome's gene assignments is listed here.
Class: Cellular Processes > Cell growth and death

Genes:
140982583: eukaryotic translation initiation factor 2 subunit alpha homolog [K03237]
140990195: eukaryotic translation initiation factor 2 subunit alpha homolog [K03237]
140960120: translation initiation factor 2 subunit 2 [K03238]
140988033: uncharacterized protein [K03754]
140959205: heat shock 70 kDa protein, mitochondrial [K04043]
140986212: heat shock 70 kDa protein, mitochondrial-like [K04043]
140957001: ruBisCO large subunit-binding protein subunit beta, chloroplastic [K04077; EC 5.6.1.7]
140957064: ruBisCO large subunit-binding protein subunit alpha isoform X1 [K04077; EC 5.6.1.7]
140961889: chaperonin CPN60-2, mitochondrial-like [K04077; EC 5.6.1.7]
140967248: chaperonin CPN60-2, mitochondrial [K04077; EC 5.6.1.7]
140967661: chaperonin 60 subunit beta 4, chloroplastic-like isoform X1 [K04077; EC 5.6.1.7]
140972935: ruBisCO large subunit-binding protein subunit beta, chloroplastic-like [K04077; EC 5.6.1.7]
140973126: ruBisCO large subunit-binding protein subunit alpha-like [K04077; EC 5.6.1.7]
140975628: chaperonin 60 subunit alpha 2, chloroplastic-like isoform X1 [K04077; EC 5.6.1.7]
140975816: chaperonin CPN60-like 2, mitochondrial [K04077; EC 5.6.1.7]
140977093: heat shock protein 83 [K04079]
140978084: heat shock cognate protein 80-like [K04079]
140978085: heat shock cognate protein 80-like [K04079]
140980569: heat shock cognate protein 80 [K04079]
140957841: serine/threonine-protein phosphatase PP1 isoform X1 [K06269; EC 3.1.3.16]
140959933: serine/threonine-protein phosphatase PP1 isozyme 9-like [K06269; EC 3.1.3.16]
140959945: serine/threonine-protein phosphatase PP1 isozyme 2-like isoform X1 [K06269; EC 3.1.3.16]
140965901: serine/threonine-protein phosphatase PP1 isozyme 2-like isoform X1 [K06269; EC 3.1.3.16]
140973524: serine/threonine-protein phosphatase PP1 [K06269; EC 3.1.3.16]
140973941: serine/threonine-protein phosphatase PP1 isozyme 3 [K06269; EC 3.1.3.16]
140979479: serine/threonine-protein phosphatase PP1 isozyme 2-like [K06269; EC 3.1.3.16]
140980686: serine/threonine-protein phosphatase PP1 isozyme 2 [K06269; EC 3.1.3.16]
140985282: serine/threonine-protein phosphatase PP1-like isoform X1 [K06269; EC 3.1.3.16]
140959496: serine/threonine-protein kinase TOR [K07203; EC 2.7.11.1]
140959862: regulatory-associated protein of TOR 1-like [K07204]
140977176: regulatory-associated protein of TOR 1-like isoform X1 [K07204]
140967098: target of rapamycin complex subunit LST8 isoform X1 [K08266]
140968504: autophagy-related protein 8f-like [K08341]
140970142: autophagy-related protein 8f-like [K08341]
140978060: autophagy-related protein 8C-like [K08341]
140980168: autophagy-related protein 8C-like [K08341]
140980730: autophagy-related protein 8f [K08341]
140985427: autophagy-related protein 8C-like [K08341]
140986537: autophagy-related protein 8i-like isoform X1 [K08341]
140962342: LOW QUALITY PROTEIN: lon protease homolog 1, mitochondrial-like [K08675; EC 3.4.21.53]
140970277: lon protease homolog 1, mitochondrial-like [K08675; EC 3.4.21.53]
140973750: luminal-binding protein 5-like [K09490; EC 5.6.1.10]
140983241: luminal-binding protein 5-like [K09490; EC 5.6.1.10]
140983417: luminal-binding protein 5-like [K09490; EC 5.6.1.10]
140983479: luminal-binding protein 5-like isoform X1 [K09490; EC 5.6.1.10]
140986147: luminal-binding protein 5 [K09490; EC 5.6.1.10]
140959152: telomere length regulation protein [K11137]
